Vitamin digestion and absorption - Polistes fuscatus (common paper wasp)
KEGG pathway pfuc04977
Organism: Polistes fuscatus (common paper wasp) (Eukaryotes > Animals > Insects > Hymenoptera)
The steps and any description are KEGG's general ones. This genome's genes are matched to them by orthology.
Class: Organismal Systems > Digestive system

Vitamins are a diverse and chemically unrelated group of organic substances that share a common feature of being essential for normal health and well-being. They catalyze numerous biochemical reactions. Because humans and other mammals cannot synthesize these compounds (except for some synthesis of niacin), they must obtain them from exogenous sources via intestinal absorption. Vitamins are classified based on their solubility in water or fat. Most of the water-soluble vitamins are transported across the small intestinal membrane by carrier-mediated mechanisms, but vitamin B12, cobalamin, is transported by a receptor-mediated mechanism. Intestinal absorption of fat-soluble vitamins requires all of the processes needed for fat absorption. After digestion, these vitamins and the products of pancreatic hydrolysis of triglycerides (TG) are emulsified by bile salts to form mixed micelles which are taken up by intestinal enterocytes and incorporated into chylomicrons (CM). CM are then secreted into the lymphatic system, and finally moves into the plasma.

Interactions and regulation (reference wiring, genes placed by orthology):
- Key: -> activation, -| inhibition, => induced expression, =| repressed expression, --- binding, -+- dissociation, ..> indirect effect, -/- lost interaction, ... state change.
- Cubn --- 122517068 [AMN]
- Cyanocobalamin/Methylcobalamin/Cobamide coenzyme --- Cubn

Genes:
- Cubn (122518478): cubilin-like [K14616]
- 122517068: uncharacterized protein LOC122517068 [K18259]
- MRP (122521874): multidrug resistance-associated protein 1 isoform X1 [K05665; EC 7.6.2.3]
